# Pentose phosphate pathway - Nocardia seriolae
KEGG pathway nsr00030
Organism: Nocardia seriolae (Prokaryotes > Bacteria > Actinomycetota > Nocardia)
Projected from a reference pathway through KEGG orthologs, so not all of it need apply to this organism.
Class: Metabolism > Carbohydrate metabolism

The pentose phosphate pathway is a process of glucose turnover that produces NADPH as reducing equivalents and pentoses as essential parts of nucleotides. There are two different phases in the pathway. One is irreversible oxidative phase in which glucose-6P is converted to ribulose-5P by oxidative decarboxylation, and NADPH is generated. The other is reversible non-oxidative phase in which phosphorylated sugars are interconverted to generate xylulose-5P, ribulose-5P, and ribose-5P. Phosphoribosyl pyrophosphate (PRPP) formed from ribose-5P is an activated compound used in the biosynthesis of histidine and purine/pyrimidine nucleotides. This pathway map also shows the Entner-Doudoroff pathway where 6-P-gluconate is dehydrated and then cleaved into pyruvate and glyceraldehyde-3P.

Pentose phosphate pathway (Pentose phosphate cycle) (module M00004, complete in this genome):
(1) beta-D-Glucose 6-phosphate => D-Glucono-1,5-lactone 6-phosphate. beta-D-Glucose 6-phosphate + NADP+ <=> D-Glucono-1,5-lactone 6-phosphate + NADPH + H+ (R02736, EC 1.1.1.363, 1.1.1.49). Catalysed by glucose-6-phosphate 1-dehydrogenase: g6pD (NS506_04204). Alternatively: beta-D-Glucose 6-phosphate + NAD+ <=> D-Glucono-1,5-lactone 6-phosphate + NADH + H+ (R10907, EC 1.1.1.363). Catalysed by glucose-6-phosphate 1-dehydrogenase: g6pD.
(2) D-Glucono-1,5-lactone 6-phosphate => 6-Phospho-D-gluconate. D-Glucono-1,5-lactone 6-phosphate + H2O <=> 6-Phospho-D-gluconate (R02035, EC 3.1.1.31). Catalysed by 6-phosphogluconolactonase: pglS (NS506_04202).
(3) 6-Phospho-D-gluconate => D-Ribulose 5-phosphate. 6-Phospho-D-gluconate + NADP+ <=> D-Ribulose 5-phosphate + CO2 + NADPH + H+ (R01528, EC 1.1.1.44). Catalysed by 6-phosphogluconate dehydrogenase: NS506_03084, gntZ (NS506_01061). Alternatively: 6-Phospho-D-gluconate + NAD+ <=> D-Ribulose 5-phosphate + CO2 + NADH + H+ (R10221, EC 1.1.1.343). Catalysed by 6-phosphogluconate dehydrogenase: NS506_03084, gntZ.
(4) D-Ribulose 5-phosphate <=> D-Xylulose 5-phosphate (R01529, EC 5.1.3.1). Catalysed by ribulose-phosphate 3-epimerase: NS506_04136.
(5) From the product of step 3: D-Ribulose 5-phosphate <=> D-Ribose 5-phosphate. D-Ribose 5-phosphate <=> D-Ribulose 5-phosphate (R01056, EC 5.3.1.6). Catalysed by ribose 5-phosphate isomerase B: rpiB (NS506_05993), NS506_06927.
(6) D-Ribose 5-phosphate + D-Xylulose 5-phosphate <=> Sedoheptulose 7-phosphate + D-Glyceraldehyde 3-phosphate. Sedoheptulose 7-phosphate + D-Glyceraldehyde 3-phosphate <=> D-Ribose 5-phosphate + D-Xylulose 5-phosphate (R01641, EC 2.2.1.1). Catalysed by transketolase: tktA (NS506_04206).
(7) Sedoheptulose 7-phosphate + D-Glyceraldehyde 3-phosphate <=> D-Erythrose 4-phosphate + D-Fructose 6-phosphate (R08575, EC 2.2.1.2). Catalysed by transaldolase: talA (NS506_04205).
(8) D-Erythrose 4-phosphate + D-Xylulose 5-phosphate <=> D-Fructose 6-phosphate + D-Glyceraldehyde 3-phosphate. D-Fructose 6-phosphate + D-Glyceraldehyde 3-phosphate <=> D-Erythrose 4-phosphate + D-Xylulose 5-phosphate (R01067, EC 2.2.1.1). Catalysed by transketolase: tktA.
(9) D-Fructose 6-phosphate <=> alpha-D-Glucose 6-phosphate. alpha-D-Glucose 6-phosphate <=> D-Fructose 6-phosphate (R13199, EC 5.3.1.9). Catalysed by glucose-6-phosphate isomerase: NS506_01498.
(10) alpha-D-Glucose 6-phosphate <=> beta-D-Glucose 6-phosphate (R02739, EC 5.3.1.9). Catalysed by glucose-6-phosphate isomerase: NS506_01498.

Formaldehyde assimilation, ribulose monophosphate pathway (module M00345, partly present):
(1) D-Ribulose 5-phosphate + Formaldehyde <=> D-arabino-Hex-3-ulose 6-phosphate. Reaction R05338. No gene is listed for this step.
(2) D-arabino-Hex-3-ulose 6-phosphate <=> D-Fructose 6-phosphate. Reaction R05339. No gene is listed for this step.
(3) D-Fructose 6-phosphate => D-Fructose 1,6-bisphosphate. ATP + D-Fructose 6-phosphate <=> ADP + D-Fructose 1,6-bisphosphate (R00756, EC 2.7.1.11). Catalysed by 6-phosphofructokinase 2: NS506_04416; ATP-dependent phosphofructokinase / diphosphate-dependent phosphofructokinase: pfkA (NS506_06617).
(4) D-Fructose 1,6-bisphosphate <=> D-Glyceraldehyde 3-phosphate. D-Fructose 1,6-bisphosphate <=> Glycerone phosphate + D-Glyceraldehyde 3-phosphate (R01068, EC 4.1.2.13). Catalysed by fructose-bisphosphate aldolase, class II: NS506_02336, fbaA (NS506_01135).

Further reactions:
* 2-Dehydro-3-deoxy-6-phospho-D-gluconate <=> D-Glyceraldehyde 3-phosphate + Pyruvate (R05605, EC 4.1.2.14). Catalysed by 2-dehydro-3-deoxyphosphogluconate aldolase / (4S)-4-hydroxy-2-oxoglutarate aldolase: NS506_03642.
* D-Ribose 5-phosphate <=> 5-Phospho-alpha-D-ribose 1-diphosphate. ATP + D-Ribose 5-phosphate <=> AMP + 5-Phospho-alpha-D-ribose 1-diphosphate (R01049, EC 2.7.6.1). Catalysed by ribose-phosphate pyrophosphokinase: prpS (NS506_01664).
* 2-Dehydro-3-deoxy-D-gluconate => 2-Dehydro-3-deoxy-6-phospho-D-gluconate. ATP + 2-Dehydro-3-deoxy-D-gluconate <=> ADP + 2-Dehydro-3-deoxy-6-phospho-D-gluconate (R01541, EC 2.7.1.45). Catalysed by 2-dehydro-3-deoxygluconokinase: kdgK (NS506_03639).
* D-Xylulose 5-phosphate => D-Glyceraldehyde 3-phosphate. D-Xylulose 5-phosphate + Orthophosphate <=> Acetyl phosphate + D-Glyceraldehyde 3-phosphate + H2O (R01621, EC 4.1.2.9). Catalysed by xylulose-5-phosphate/fructose-6-phosphate phosphoketolase: NS506_04678, NS506_04346.
* D-Fructose 6-phosphate <=> D-Fructose 1,6-bisphosphate. Diphosphate + D-Fructose 6-phosphate <=> Orthophosphate + D-Fructose 1,6-bisphosphate (R00764, EC 2.7.1.90). Catalysed by ATP-dependent phosphofructokinase / diphosphate-dependent phosphofructokinase: pfkA.
* D-Fructose 1,6-bisphosphate => D-Fructose 6-phosphate. D-Fructose 1,6-bisphosphate + H2O <=> D-Fructose 6-phosphate + Orthophosphate (R00762, EC 3.1.3.11). Catalysed by fructose-1,6-bisphosphatase II: glpX (NS506_01840).
* alpha-D-Glucose 6-phosphate <=> beta-D-Fructose 6-phosphate (R02740, EC 5.3.1.9). Catalysed by glucose-6-phosphate isomerase: NS506_01498.
* D-Gluconic acid => 6-Phospho-D-gluconate. ATP + D-Gluconic acid <=> ADP + 6-Phospho-D-gluconate (R01737, EC 2.7.1.12). Catalysed by gluconokinase: gntK (NS506_04947).
* D-Ribose <=> D-Ribose 5-phosphate. ATP + D-Ribose <=> ADP + D-Ribose 5-phosphate (R01051, EC 2.7.1.15). Catalysed by ribokinase: NS506_04730, yihV (NS506_06768).
* alpha-D-Ribose 1-phosphate <=> D-Ribose 5-phosphate (R01057, EC 5.4.2.2). Catalysed by phosphoglucomutase: NS506_02588.
* 2-Deoxy-D-ribose 5-phosphate <=> D-Glyceraldehyde 3-phosphate. 2-Deoxy-D-ribose 5-phosphate <=> D-Glyceraldehyde 3-phosphate + Acetaldehyde (R01066, EC 4.1.2.4). Catalysed by deoxyribose-phosphate aldolase: deoC (NS506_00184).
* Deoxyribose <=> 2-Deoxy-D-ribose 5-phosphate. 2-Deoxy-D-ribose 5-phosphate + ADP <=> Deoxyribose + ATP (R02750, EC 2.7.1.15). Catalysed by ribokinase: NS506_04730, yihV.

Modules complete in this genome:
* Pentose phosphate pathway (Pentose phosphate cycle) (M00004)
* PRPP biosynthesis, ribose-5P => PRPP (M00005)
* Pentose phosphate pathway, oxidative phase, glucose-6P => ribulose-5P (M00006)
* Pentose phosphate pathway, non-oxidative phase, fructose-6P => ribose-5P (M00007)
